L-valine biosynthesis in Rhodoluna lacicola

Class: Amino-acid biosynthesis. Proteins placed by automatic annotation (unreviewed entries).

Sub-pathway: L-valine from pyruvate
Step 1 of 4: acetolactate synthase (EC 2.2.1.6). Genes: Rhola_00010820 (A0A060JDC2), Rhola_00010830 (A0A060JH52)
  2 pyruvate + H(+) = (2S)-2-acetolactate + CO2 [RHEA:25249]
Step 2 of 4: ketol-acid reductoisomerase (NADP(+)) (EC 1.1.1.86); ketol-acid reductoisomerase [NAD(P)(+)] (EC 1.1.1.383). Genes: ilvC (Rhola_00010810, A0A060JGL1)
  (2R)-2,3-dihydroxy-3-methylbutanoate + NADP(+) = (2S)-2-acetolactate + NADPH + H(+) [RHEA:22068]
  (2R,3R)-2,3-dihydroxy-3-methylpentanoate + NADP(+) = (S)-2-ethyl-2-hydroxy-3-oxobutanoate + NADPH + H(+) [RHEA:13493]
Step 3 of 4: dihydroxy-acid dehydratase (EC 4.2.1.9). Genes: ilvD (Rhola_00010840, A0A060JMR6)
  (2R)-2,3-dihydroxy-3-methylbutanoate = 3-methyl-2-oxobutanoate + H2O [RHEA:24809]
  (2R,3R)-2,3-dihydroxy-3-methylpentanoate = (S)-3-methyl-2-oxopentanoate + H2O [RHEA:27694]
Step 4 of 4: branched-chain-amino-acid transaminase (EC 2.6.1.42). Genes: Rhola_00010760 (A0A060JGK7)
  L-isoleucine + 2-oxoglutarate = (S)-3-methyl-2-oxopentanoate + L-glutamate [RHEA:24801]
  L-leucine + 2-oxoglutarate = 4-methyl-2-oxopentanoate + L-glutamate [RHEA:18321]
  L-valine + 2-oxoglutarate = 3-methyl-2-oxobutanoate + L-glutamate [RHEA:24813]
